Organism: Populus trichocarpa

Inferred computationally, by protein orthology, from the curated rice pathway; names of forms and residue numbers follow that pathway's proteins.

Steps in order:

1. L-Glu converts to NAcGlu
Equation: L-Glu + Ac-CoA → NAcGlu + CoA-SH
Location: plastid stroma
Catalysed by: Homologues of Aminoacid-N-acetyltransferase, L-glutamate N-acetyltransferase activity, acting on acetyl-CoA as donor (EC 2.3.1.1)
Where:
  L-Glu = L-glutamate(1-)
  Ac-CoA = acetyl-CoA(4-)
  NAcGlu = N-acetyl-L-glutamic acid
  CoA-SH = coenzyme A(4-)
  Homologues of Aminoacid-N-acetyltransferase = any of LOC7497293, LOC7465562
Followed by: step 2

2. Conversion of NAcGlu to N-acetylglutamyl phosphate
Equation: NAcGlu + ATP → N-acetylglutamyl-phosphate + ADP
Location: plastid stroma
Catalysed by: Homologues of acetylglutamate kinase, acetylglutamate kinase activity (EC 2.7.2.8)
Where:
  N-acetylglutamyl-phosphate = N-acetyl-L-gamma-glutamyl phosphate
  Homologues of acetylglutamate kinase = any of LOC18100803, LOC18107575
Followed by: step 3

3. Conversion of N-acetylglutamyl phosphate to N-acetyl-L-glutamate-5-semialdehyde
Equation: N-acetylglutamyl-phosphate + NADPH → N-acetyl-L-glutamate 5-semialdehyde + NADP+ + Pi
Location: plastid stroma
Catalysed by: LOC18097836, N-acetyl-gamma-glutamyl-phosphate reductase (NADP+) activity (EC 1.2.1.38)
Where:
  N-acetyl-L-glutamate 5-semialdehyde = 2-acetamido-5-oxopentanoic acid
Followed by: step 4

4. Conversion of L-Glu to N-acetyl-L-ornithine
Equation: L-Glu + N-acetyl-L-glutamate 5-semialdehyde → N-acetyl-L-ornithine + 2OG
Location: plastid stroma
Catalysed by: Homologues of acetylornithine transaminase, aspartate-semialdehyde dehydrogenase (NADP+) activity (EC 1.2.1.11)
Where:
  N-acetyl-L-ornithine = N(2)-acetyl-L-ornithine
  2OG = 2-oxoglutarate(2-)
  Homologues of acetylornithine transaminase = any of LOC7480435, LOC7461279
Followed by: step 5
Leads on, in another pathway, to: Synthesis of L-Ornithine catalyzed by acetyltransferase

5. Synthesis of L-Ornithine catalyzed by deacetylase
Equation: N-acetyl-L-ornithine + H2O → L-Orn + CH3COO-
Location: plastid stroma
Catalysed by: Homologues of Acetylornithine deacetylase, acetylornithine deacetylase activity (EC 3.5.1.16)
Where:
  L-Orn = L-ornithinium(1+)
  CH3COO- = acetic acid
  Homologues of Acetylornithine deacetylase = any of LOC18096964, LOC18094176

Genes (9): LOC18094176, LOC18096964, LOC18097836, LOC18100803, LOC18107575, LOC7461279, LOC7465562, LOC7480435, LOC7497293

Pathway: Ornithine biosynthesis
Plant Reactome R-PTI-1119539; GO: L-ornithine biosynthetic process (GO:0006592)

Part of: Amino acid biosynthesis